Ectoine biosynthesis in Histidinibacterium lentulum

Class: Amine and polyamine biosynthesis. Proteins placed by automatic annotation (unreviewed entries).

Sub-pathway: L-ectoine from L-aspartate 4-semialdehyde
Step 1 of 3: diaminobutyrate--2-oxoglutarate transaminase (EC 2.6.1.76). Genes: ectB (EAT49_03755, A0A3N2R7S4)
  L-2,4-diaminobutanoate + 2-oxoglutarate = L-aspartate 4-semialdehyde + L-glutamate [RHEA:11160]
Step 2 of 3: diaminobutyrate acetyltransferase (EC 2.3.1.178). Genes: ectA (EAT49_03750, A0A3N2R7G7)
  L-2,4-diaminobutanoate + acetyl-CoA = (2S)-4-acetamido-2-aminobutanoate + CoA + H(+) [RHEA:16901]
Step 3 of 3: ectoine synthase (EC 4.2.1.108). Genes: ectC (EAT49_03760, A0A3N2R7G6)
  (2S)-4-acetamido-2-aminobutanoate = L-ectoine + H2O [RHEA:17281]
